1,6-anhydro-N-acetylmuramate degradation in Rubrivivax gelatinosus IL144

Class: Amino-sugar metabolism. Proteins placed by automatic annotation (unreviewed entries).

Member: anhydro-N-acetylmuramic acid kinase (EC 2.7.1.170). Genes: anmK (RGE_07610, I0HM67)
  1,6-anhydro-N-acetyl-beta-muramate + ATP + H2O = N-acetyl-D-muramate 6-phosphate + ADP + H(+) [RHEA:24952]
